Organism: Mus musculus (translated from human by orthology)
Evidence: text mining, prediction, high-throughput screens or automatic expansion of pathway diagrams; not curated as such by hand

Text-mined or predicted regulation:
- Tnf (Tumor necrosis factor) acts on [this gene product] [REACH; PMID 20363318]
- E2f4 (Transcription factor E2F4) regulates transcription of [this gene product] [ENCODE-proximal, HTRIdb, PAZAR, DoRothEA confidence D; PMID 17531812]
- Klf5 (Krueppel-like factor 5) induces transcription of [this gene product] [ExTRI; PMID 17603560]
- Myb induces transcription of [this gene product] [ExTRI; PMID 12734436]
- Nr2c2 (Nuclear receptor subfamily 2 group C member 2) induces transcription of [this gene product] [ExTRI; PMID 15319445]
- Transcription factors without a cited paper, each regulates transcription of [this gene product]: Arid3a, Atf1, Atf2, Atf7, Cebpd, Creb1, Creb3, E2f7, Esr2, Foxj2, Foxk2, Foxm1, Gata1, Gm28047, Hbp1, Hhex, Hmbox1, Ikzf1, Irf9, Jun, Klf13, Klf3, Lef1, Lyl1, Max, Mef2a, Mef2c, Meis1, Mxi1, Mybl2, Mycn, Mynn, Nanog, Neurod1, Nfic, Nr2f2, Nr2f6, Rela, Smad1, Smad3, Smad4, Sox6, Sox9, Sp4, Tbp, Tbx21, Tcf12, Tcf7, Tcf7l2, Tfdp1, Thap1, Yy1, Zeb1, Zeb2, Zfp384, Znf24 [ReMap, DoRothEA confidence D]; Bhlhe40 [ARACNe-GTEx, ENCODE-distal, ReMap, DoRothEA confidence C]; Ccnt2, Rad21 [ENCODE-proximal]; Cebpa [HOCOMOCO, PAZAR, ReMap, DoRothEA confidence B]; Cebpb, Ctbp2, E2f6, Ep300, Foxa2, Hdac2, Hnf4g, Mafk, Myc, Usf1 [ENCODE-distal]; Ctcf, Egr1, Foxp1, Gata2, Gata3, Mitf, Sox2, Tfap2c [PAZAR, DoRothEA confidence D]; E2f1 [JASPAR, PAZAR, DoRothEA confidence C]; E2f5, Klf1 [HOCOMOCO, ReMap, DoRothEA confidence C]; Fosl1, Irf1, Runx1, Sox13 [ARACNe-GTEx, ReMap, DoRothEA confidence C]; Foxa1 [ENCODE-distal, ENCODE-proximal, PAZAR, DoRothEA confidence D]; Hnf4a [ENCODE-distal, PAZAR, ReMap, DoRothEA confidence B]; Junb [ARACNe-GTEx, HOCOMOCO, ReMap, DoRothEA confidence B]; Jund, Rxra [ENCODE-distal, ReMap, DoRothEA confidence D]; Tcf4 [ENCODE-distal, ENCODE-proximal, ReMap, DoRothEA confidence D]
- Phosphorylation at Ser276 by Tnf [REACH; PMID 20363318]

Target: Pim1
Identifier: P06803
Protein name: Serine/threonine-protein kinase pim-1